Path2Models BMID000000141105: Glycine, serine and threonine metabolism
Organism: Trichophyton verrucosum (strain HKI 0517)
27 reactions and 26 genes.
The model assigns no subsystems; reactions are grouped by the KEGG pathway of their KEGG reaction, so a group may be only a fragment of its pathway. Arrows are two-way because the pipeline did not curate directions.

reaction | equation | compartment | EC | gene rule | PMID
MNXR1363_i: L-serine hydro-lyase (adding homocysteine; L-cystathionine-forming) | H2O + L-cystathionine dizwitterion <=> homocysteine zwitterion + L-serine | intracellular | 4.2.1.22 | TRV_01035 | -
MNXR949_i: Trimethylaminoacetate:L-homosysteine S-methyltransferase | homocysteine zwitterion + betaine <=> N,N-dimethylglycine zwitterion + L-methionine zwitterion | intracellular | 2.1.1.5 | TRV_03577 | -
MNXR4486_i: O-phospho-L-serine phosphohydrolase | H2O + O-phospho-L-serine <=> L-serine + phosphate | intracellular | 3.1.3.2, 3.1.3.26, 3.1.3.3, 3.1.3.8 | TRV_02006 | -
MNXR2619_i: 5,10-Methylenetetrahydrofolate:glycine hydroxymethyltransferase | (6R)-5,10-methylenetetrahydrofolate + H2O + glycine <=> L-serine + (6S)-5,6,7,8-tetrahydrofolate | intracellular | 2.1.2.1 | TRV_03260 or TRV_07265 or TRV_04948 | -
MNXR4812_i: L-serine ammonia-lyase | NH4(+) + pyruvate <=> L-serine | intracellular | 4.2.1.13, 4.3.1.15, 4.3.1.17, 4.3.1.19 | TRV_00175 or TRV_05212 | -
MNXR58187_i: CDP-diacylglycerol:L-serine 3-phosphatidyltransferase | H(+) + CMP + 3-sn-phosphatidyl-L-serine <=> a CDP-diacylglycerol + L-serine | intracellular | 2.7.8.8 | TRV_06124 | -
MNXR5139_i: L-serine hydro-lyase [adding 1-C-(indol-3-yl)glycerol 3-phosphate; L-tryptophan and glyceraldehyde-3-phosphate-forming] | H2O + D-glyceraldehyde 3-phosphate + L-tryptophan zwitterion <=> L-serine + (1S,2R)-1-C-(indol-3-yl)glycerol 3-phosphate(2-) | intracellular | 4.2.1.20 | TRV_03781 | -
MNXR35532_i: L-serine hydro-lyase (adding hydrogen sulfide, L-cysteine-forming) | H2O + L-cysteine zwitterion <=> H(+) + L-serine + hydrogen sulfide | intracellular | 4.2.1.22, 4.4.1.1 | TRV_01035 | -
MNXR5465_i: L-Serine:glyoxylate aminotransferase | L-serine + glyoxylate <=> glycine + 3-hydroxypyruvate | intracellular | 2.6.1.45 | TRV_03260 or TRV_07265 | -
MNXR5056_i: L-Allothreonine acetaldehyde-lyase | glycine + acetaldehyde <=> L-allothreonine zwitterion | intracellular | 4.1.2.48, 4.1.2.49, 4.1.2.5 | TRV_02189 | -
MNXR5055_i: L-threonine acetaldehyde-lyase (glycine-forming) | glycine + acetaldehyde <=> L-threonine zwitterion | intracellular | 4.1.2.48, 4.1.2.5 | TRV_02189 | -
MNXR5058_i: L-threonine ammonia-lyase (2-oxobutanoate-forming) | NH4(+) + 2-oxobutanoate <=> L-threonine zwitterion | intracellular | 4.3.1.19 | TRV_00175 or TRV_05212 | -
MNXR5064_i: O-phospho-L-homoserine phosphate-lyase (adding water;L-threonine-forming) | O-phosphonato-L-homoserine(2-) + H2O <=> L-threonine zwitterion + phosphate | intracellular | 4.2.3.1, 4.2.99.2 | TRV_02602 | -
MNXR55549_i: glycine:lipoylprotein oxidoreductase (decarboxylating and acceptor-aminomethylating) | CO(2) + S(8)-aminomethyldihydrolipoylprotein <=> glycine + lipoylprotein | intracellular | 1.4.4.2 | TRV_07553 | -
MNXR628_i: succinyl-CoA:glycine C-succinyltransferase (decarboxylating) | H(+) + glycine + succinyl-CoA(5-) <=> CoA + CO(2) + 5-aminolevulinate | intracellular | 2.3.1.37 | TRV_04844 | -
MNXR55550_i: S-aminomethyldihydrolipoylprotein:(6S)-tetrahydrofolate aminomethyltransferase (ammonia-forming) | NH4(+) + dihydrolipoylprotein + (6R)-5,10-methylenetetrahydrofolate <=> (6S)-5,6,7,8-tetrahydrofolate + S(8)-aminomethyldihydrolipoylprotein | intracellular | 2.1.2.10 | TRV_04948 or TRV_03260 or TRV_07265 | -
MNXR861_i: ATP:L-aspartate 4-phosphotransferase | ATP + L-aspartate(1-) <=> 4-phosphonato-L-aspartic acid(2-) + ADP | intracellular | 2.7.2.4 | TRV_07923 | -
MNXR832_i: L-Aspartate-4-semialdehyde:NADP+ oxidoreductase (phosphorylating) | H(+) + 4-phosphonato-L-aspartic acid(2-) + NADPH <=> L-aspartate 4-semialdehyde + NADP(+) + phosphate | intracellular | 1.2.1.11 | TRV_06371 | -
MNXR3044_i: L-Homoserine:NAD+ oxidoreductase | H(+) + NADH(2-) + L-aspartate 4-semialdehyde <=> L-homoserine zwitterion + NAD(+) | intracellular | 1.1.1.3 | TRV_07618 | -
MNXR3045_i: L-homoserine:NADP+ oxidoreductase | H(+) + L-aspartate 4-semialdehyde + NADPH <=> L-homoserine zwitterion + NADP(+) | intracellular | 1.1.1.3 | TRV_07618 | -
MNXR947_i: p-Cumic alcohol:NADP+ oxidoreductase | H2O + betaine aldehyde + NADP(+) <=> 2 H(+) + betaine + NADPH | intracellular | 1.2.1.8 | TRV_07864 | -
MNXR946_i: p-cumic alcohol:NAD+ oxidoreductase | H2O + betaine aldehyde + NAD(+) <=> 2 H(+) + NADH(2-) + betaine | intracellular | 1.2.1.3, 1.2.1.8 | TRV_07864 | -
MNXR4184_i: 3-Phospho-D-glycerate:NAD+ 2-oxidoreductase | H(+) + NADH(2-) + 3-phospho-hydroxypyruvate <=> 3-phospho-D-glycerate + NAD(+) | intracellular | 1.1.1.95 | TRV_00197 or TRV_00953 | -
MNXR4195_i: 2-Phospho-D-glycerate 2,3-phosphomutase | 3-phospho-D-glycerate <=> 2-phospho-D-glycerate | intracellular | 5.4.2.1, 5.4.2.4 | TRV_03258 or TRV_05498 | -
MNXR2756_i: ATP:(R)-glycerate 3-phosphotransferase | H(+) + 3-phospho-D-glycerate + ADP <=> D-glycerate + ATP | intracellular | 2.7.1.31 | TRV_00993 | -
MNXR32268_i: 3-Phosphoserine:2-oxoglutarate aminotransferase | 2-oxoglutarate + O-phospho-L-serine <=> 3-phospho-hydroxypyruvate + L-glutamate | intracellular | 2.6.1.52 | TRV_03935 | -
MNXR314_i: aminoacetone:oxygen oxidoreductase(deaminating) | NH4(+) + hydrogen peroxide + methylglyoxal <=> ammonioacetone + H2O + dioxygen | intracellular | 1.4.3.21, 1.4.3.4 | TRV_05381 or TRV_07431 | -

Genes: TRV_03258, TRV_05498, TRV_07864, TRV_00993, TRV_00197, TRV_00953, TRV_01035, TRV_02189, TRV_07923, TRV_03935, TRV_02006, TRV_03260, TRV_07265, TRV_04948, TRV_00175, TRV_05212, TRV_02602, TRV_06371, TRV_07553, TRV_04844, TRV_07618, TRV_05381, TRV_07431, TRV_06124, TRV_03781, TRV_03577